One subsystem of EMBL GEMs Desulfosarcina cetonica JCM 12296, a genome-scale metabolic model of Desulfosarcina cetonica JCM 12296: 11 reactions and 10 genes.
The model file names no subsystems; reactions are grouped by the subsystem or pathway that their identifiers have in BiGG, VMH, KEGG or MetaCyc, so a group may be only a fragment of its pathway.

- L-Aspartate + ATP <=> 4-Phospho-L-aspartate + ADP in the cytosol. Aspartate kinase (EC 2.7.2.4), no gene assigned.
- L-Aspartate 4-semialdehyde + Nicotinamide adenine dinucleotide phosphate + Phosphate <=> 4-Phospho-L-aspartate + H+ + Nicotinamide adenine dinucleotide phosphate - reduced in the cytosol. Aspartate-semialdehyde dehydrogenase (EC 1.2.1.11), no gene assigned.
- L-Homoserine + Nicotinamide adenine dinucleotide phosphate <=> L-Aspartate 4-semialdehyde + H+ + Nicotinamide adenine dinucleotide phosphate - reduced in the cytosol. Homoserine dehydrogenase (NADPH) (EC 1.1.1.3), encoded by WP_054691385.1.
- L-Aspartate 4-semialdehyde + Pyruvate => 2,3-Dihydrodipicolinate + H+ + 2 H2O in the cytosol. Dihydrodipicolinate synthase, no gene assigned.
- 2,3-Dihydrodipicolinate + H+ + Nicotinamide adenine dinucleotide phosphate - reduced => Nicotinamide adenine dinucleotide phosphate + 2,3,4,5-Tetrahydrodipicolinate in the cytosol. Dihydrodipicolinate reductase (NADPH) (EC 1.3.1.26), encoded by WP_054691283.1.
- H2O + Succinyl-CoA + 2,3,4,5-Tetrahydrodipicolinate => Coenzyme A + N-Succinyl-2-L-amino-6-oxoheptanedioate in the cytosol. Tetrahydrodipicolinate succinylase (EC 2.3.1.117), encoded by WP_054689087.1.
- 2-Oxoglutarate + N-Succinyl-LL-2,6-diaminoheptanedioate <=> L-Glutamate + N-Succinyl-2-L-amino-6-oxoheptanedioate in the cytosol. Succinyldiaminopimelate transaminase (EC 2.6.1.17), encoded by WP_083456256.1.
- H2O + N-Succinyl-LL-2,6-diaminoheptanedioate => LL-2,6-Diaminoheptanedioate + Succinate in the cytosol. Succinyl-diaminopimelate desuccinylase (EC 3.5.1.18), encoded by WP_054690035.1 or WP_054702768.1.
- LL-2,6-Diaminoheptanedioate <=> Meso-2,6-Diaminoheptanedioate in the cytosol. Diaminopimelate epimerase (EC 5.1.1.7), encoded by WP_054699270.1.
- Meso-2,6-Diaminoheptanedioate + H+ => CO2 + L-Lysine in the cytosol. Diaminopimelate decarboxylase (EC 4.1.1.20), encoded by WP_054700141.1 or WP_083456388.1.
- H2O + O-Phospho-L-homoserine => Phosphate + L-Threonine in the cytosol. Threonine synthase (EC 4.2.3.1), encoded by WP_054694735.1.

Genes: WP_054700141.1, WP_083456388.1, WP_054699270.1, WP_054691283.1, WP_054691385.1, WP_054690035.1, WP_054702768.1, WP_083456256.1, WP_054689087.1, WP_054694735.1

Subsystem: Threonine and Lysine Metabolism